Organism: Saccharum spontaneum
Source: MapMan bin assignment (PLAZA 5.0)

Dynamin (10):
Sspon.04G0003840-1A, Sspon.04G0003840-1P, Sspon.04G0003840-2B, Sspon.04G0003840-2P, Sspon.04G0003840-3C, Sspon.04G0003840-3P, Sspon.04G0003840-4P, Sspon.06G0006250-1A, Sspon.06G0006250-2B, Sspon.06G0006250-3C

MapMan bin: Vesicle trafficking > post-Golgi trafficking > clathrin coated vesicle (CCV) machinery > CCV plasma membrane detachment
Identifier: 22.3.1.9
Parent bin: Vesicle trafficking > post-Golgi trafficking > clathrin coated vesicle (CCV) machinery
Child terms with annotated genes: Vesicle trafficking > post-Golgi trafficking > clathrin coated vesicle (CCV) machinery > CCV plasma membrane detachment > dynamin (DRP2) (10)
